CAMK1: predicted functional interactions
Reactome functional interaction network. Organism: Homo sapiens.

CAMK1 has a predicted functional interaction (classifier score) with CAMK1D (0.97), CAMK1G (0.95), CSNK1G1 (0.91), CSNK1G2 (0.88), HDAC4 (0.94), HDAC5 (0.89), HUNK (0.92), MAP3K14 (0.88), MARK2 (0.93), PNCK (0.90), PTPN6 (0.91).